Glycerol fermentation in Mucor plumbeus

Class: Polyol metabolism. Proteins placed by automatic annotation (unreviewed entries).

Sub-pathway: glycerone phosphate from glycerol (oxidative route)
Step 2 of 2: glycerone kinase (EC 2.7.1.29); triokinase (EC 2.7.1.28). Genes: INT46_006962 (A0A8H7R9V1)
  dihydroxyacetone + ATP = dihydroxyacetone phosphate + ADP + H(+) [RHEA:15773]
  D-glyceraldehyde + ATP = D-glyceraldehyde 3-phosphate + ADP + H(+) [RHEA:13941]
